L-lysine degradation via saccharopine pathway in Pseudoxanthomonas wuyuanensis

Class: Amino-acid degradation. Proteins placed by automatic annotation (unreviewed entries).

Sub-pathway: glutaryl-CoA from L-lysine
Step 6 of 6: dihydrolipoyllysine-residue succinyltransferase (EC 2.3.1.61). Genes: SAMN06296416_101478 (A0A286CXN8)
  N(6)-[(R)-dihydrolipoyl]-L-lysyl-[protein] + succinyl-CoA = N(6)-[(R)-S(8)-succinyldihydrolipoyl]-L-lysyl-[protein] + CoA [RHEA:15213]
